Pathway: Gap junction - Pogoniulus pusillus (red-fronted tinkerbird)
KEGG pathway ppus04540
Organism: Pogoniulus pusillus (red-fronted tinkerbird) (Eukaryotes > Animals > Birds > other Telluraves)
Projected from a reference pathway through KEGG orthologs, so not all of it need apply to this organism.
Only part of this genome's gene assignments is listed here.
Class: Cellular Processes > Cellular community - eukaryotes

Interactions and regulation (reference wiring, genes placed by orthology)
* Key: -> activation, -| inhibition, => induced expression, =| repressed expression, --- binding, -+- dissociation, ..> indirect effect, -/- lost interaction, ... state change.
* LPAR1/135187474 [LPAR1] is linked to 1-Acyl-sn-glycerol 3-phosphate (relation type not given)
* LPAR1/135187474 [LPAR1] -> GNAI1/GNAI2/GNAI3
* GNAI1/GNAI2/GNAI3 -> HRAS/KRAS/NRAS
* HRAS/KRAS/NRAS -> RAF1
* RAF1 -> MAP2K1/MAP2K2
* MAP2K1/MAP2K2 -> MAPK1
* MAPK1 -| GJA1/GJD2 (phosphorylation)
* GJA1/GJD2 --- GJA1/GJD2; TJP1
* GJA1 --- GJA1
* EGF group (EGF, PDGFA, PDGFB, PDGFC, PDGFD) -> EGFR/PDGFRA/PDGFRB
* EGFR/PDGFRA/PDGFRB -> GRB2; SRC
* GRB2 -> SOS2/SOS1
* SOS2/SOS1 -> HRAS/KRAS/NRAS
* SRC -> MAP3K2
* SRC ..> GJA1/GJD2
* MAP3K2 -> MAP2K5
* CSNK1D -> GJA1 (phosphorylation)
* GJA1 --- TUBA1B group (TUBA1B, TUBA1A, TUBA8, 135174980 [TUBA], 135174981 [TUBA], 135176621 [TUBA], 135186754 [TUBA], 135186762 [TUBA], 135191300 [TUBA]); TUBB6 group (TUBB6, TUBB3, TUBB1, TUBB4B, 135184903 [TUBB], 135184905 [TUBB])
* ADRB1 is linked to L-Noradrenaline (relation type not given)
* ADRB1 -> GNAS
* GNAS -> ADCY1 group (ADCY1, ADCY2, ADCY3, ADCY5, ADCY7, ADCY8, ADCY9)
* ADCY1 group is linked to PRKACB/135174568 [PKA] via 3',5'-Cyclic AMP
* PRKACB/135174568 [PKA] ..> GJA1/GJD2
* CDK1 -| GJA1/GJD2 (phosphorylation)
* DRD1 is linked to Dopamine (relation type not given)
* DRD1 -> GNAS
* DRD2 is linked to Dopamine (relation type not given)
* DRD2 -> GNAI1/GNAI2/GNAI3
* GNAI1/GNAI2/GNAI3 -| ADCY1 group
* HTR2C/HTR2B/HTR2A is linked to Serotonin (relation type not given)
* HTR2C/HTR2B/HTR2A -> GNA11/135173636 [GNAQ]
* GNA11/135173636 [GNAQ] -> PLCB1/PLCB4/PLCB2
* PLCB1/PLCB4/PLCB2 is linked to PRKCA/PRKCB via Diacylglycerol
* PLCB1/PLCB4/PLCB2 is linked to ITPR1/ITPR2/ITPR3 via D-myo-Inositol 1,4,5-trisphosphate
* PRKCA/PRKCB ..> GJA1/GJD2
* ITPR1/ITPR2/ITPR3 is linked to PRKCA/PRKCB via Calcium cation
* GRM1/GRM5 is linked to L-Glutamate (relation type not given)
* GRM1/GRM5 -> GNA11/135173636 [GNAQ]
* GUCY1A1 group (GUCY1A1, GUCY1A2, GUCY1B1, 135180257 [GUCY1B]) is linked to PRKG1/PRKG2/135177199 [PRKG2] via 3',5'-Cyclic GMP
* GUCY1A1 group is linked to Nitric oxide (relation type not given)
* PRKG1/PRKG2/135177199 [PRKG2] ..> GJA1/GJD2

Genes
* CDK1 (135176258): cyclin-dependent kinase 1 [K02087; EC 2.7.11.22, 2.7.11.23]
* PRKCA (135179169): classical protein kinase C alpha type [K02677; EC 2.7.11.13]
* HRAS (135185913): GTPase HRas [K02833]
* SOS2 (135175121): son of sevenless [K03099]
* SOS1 (135176853): son of sevenless [K03099]
* ADRB1 (135175913): beta-1 adrenergic receptor [K04141]
* DRD1 (135185262): D(1A) dopamine receptor [K04144]
* DRD2 (135191044): D(2) dopamine receptor isoform X1 [K04145]
* HTR2C (135184109): 5-hydroxytryptamine receptor 2C isoform X1 [K04157]
* HTR2B (135186758): 5-hydroxytryptamine receptor 2B [K04157]
* HTR2A (135192410): 5-hydroxytryptamine receptor 2A [K04157]
* 135187474: lysophosphatidic acid receptor 1 [K04289]
* LPAR1 (135193164): lysophosphatidic acid receptor 1 isoform X1 [K04289]
* 135174568: protein kinase A [K04345; EC 2.7.11.11]
* PRKACB (135177621): protein kinase A [K04345; EC 2.7.11.11]
* EGF (135178041): epidermal growth factor [K04357]
* PDGFA (135180893): platelet-derived growth factor subunit A [K04359]
* EGFR (135189326): epidermal growth factor receptor [K04361; EC 2.7.10.1]
* PDGFRA (135178369): platelet-derived growth factor receptor alpha [K04363; EC 2.7.10.1]
* GRB2 (135179341): growth factor receptor-bound protein 2 [K04364]
* RAF1 (135182335): RAF proto-oncogene serine/threonine-protein kinase [K04366; EC 2.7.11.1]
* MAP2K1 (135183102): mitogen-activated protein kinase kinase 1 [K04368; EC 2.7.12.2]
* MAP2K2 (135192209): mitogen-activated protein kinase kinase 2 [K04369; EC 2.7.12.2]
* MAPK1 (135188943): mitogen-activated protein kinase 1/3 [K04371; EC 2.7.11.24]
* MAP3K2 (135187158): mitogen-activated protein kinase kinase kinase 2 [K04420; EC 2.7.11.25]
* MAP2K5 (135183086): mitogen-activated protein kinase kinase 5 [K04463; EC 2.7.12.2]
* GRM1 (135183354): metabotropic glutamate receptor 1 isoform X1 [K04603]
* GRM5 (135189388): metabotropic glutamate receptor 5 isoform X1 [K04604]
* GNAI1 (135174904): guanine nucleotide-binding protein G(i) subunit alpha [K04630]
* GNAI2 (135182482): guanine nucleotide-binding protein G(i) subunit alpha [K04630]
* GNAI3 (135191474): guanine nucleotide-binding protein G(i) subunit alpha [K04630]
* GNAS (135188489): guanine nucleotide-binding protein G(s) subunit alpha [K04632]
* 135173636: guanine nucleotide-binding protein G(q) subunit alpha [K04634]
* GNA11 (135191997): guanine nucleotide-binding protein subunit alpha-11 [K04635]
* ITPR1 (135182276): inositol 1,4,5-triphosphate receptor type 1 [K04958]
* ITPR2 (135181628): inositol 1,4,5-triphosphate receptor type 2 [K04959]
* ITPR3 (135191504): inositol 1,4,5-triphosphate receptor type 3 [K04960]
* PDGFRB (135185373): platelet-derived growth factor receptor beta [K05089; EC 2.7.10.1]
* PDGFC (135178132): platelet derived growth factor C/D [K05450]
* PDGFD (135189936): platelet derived growth factor C/D [K05450]
* TJP1 (135182898): (RefSeq) tight junction protein ZO-1 isoform X1 [K05701]
* SRC (135188113): tyrosine-protein kinase Src [K05704; EC 2.7.10.2]
* PLCB1 (135176773): phosphatidylinositol phospholipase C, beta [K05858; EC 3.1.4.11]
* PLCB4 (135176775): phosphatidylinositol phospholipase C, beta [K05858; EC 3.1.4.11]
* PLCB2 (135186133): phosphatidylinositol phospholipase C, beta [K05858; EC 3.1.4.11]
* GJA1 (135189571): gap junction alpha-1 protein [K07372]
* GJD2 (135177712): gap junction delta-2 protein [K07373]
* TUBA1B (135174328): (RefSeq) tubulin alpha-1B chain [K07374]
* TUBA1A (135174347): (RefSeq) tubulin alpha-1A chain [K07374]
* 135174980: tubulin alpha-3 chain-like isoform X1 [K07374]
* 135174981: tubulin alpha-3 chain isoform X1 [K07374]
* 135176621: tubulin alpha-3 chain [K07374]
* TUBA8 (135181586): (RefSeq) tubulin alpha-8 chain [K07374]
* 135186754: tubulin alpha-5 chain [K07374]
* 135186762: tubulin alpha-5 chain-like [K07374]
* 135191300: tubulin alpha-8 chain [K07374]
* TUBB6 (135178884): (RefSeq) tubulin beta-6 chain [K07375]
* TUBB3 (135184420): (RefSeq) LOW QUALITY PROTEIN: tubulin beta-3 chain [K07375]
* 135184903: tubulin beta-1 chain-like [K07375]
* 135184905: tubulin beta-2 chain [K07375]
* TUBB1 (135188488): (RefSeq) tubulin beta-1 chain isoform X1 [K07375]
* TUBB4B (135190338): (RefSeq) tubulin beta-4B chain [K07375]
* PRKG1 (135176185): cGMP-dependent protein kinase 1 [K07376; EC 2.7.11.12]
* KRAS (135181634): GTPase KRas [K07827]
* NRAS (135191551): GTPase NRas [K07828]
* ADCY1 (135189387): adenylate cyclase 1 [K08041; EC 4.6.1.1]
* ADCY2 (135184962): adenylate cyclase 2 [K08042; EC 4.6.1.1]
* ADCY3 (135177016): adenylate cyclase 3 [K08043; EC 4.6.1.1]
* ADCY5 (135182654): adenylate cyclase 5 [K08045; EC 4.6.1.1]
* ADCY7 (135184510): adenylate cyclase 7 [K08047; EC 4.6.1.1]
* ADCY8 (135181270): adenylate cyclase 8 [K08048; EC 4.6.1.1]
* ADCY9 (135180713): adenylate cyclase 9 [K08049; EC 4.6.1.1]
* CSNK1D (135179270): casein kinase 1, delta [K08959; EC 2.7.11.1]
* GUCY1A1 (135178122): guanylate cyclase soluble subunit alpha [K12318; EC 4.6.1.2]
* GUCY1A2 (135190022): guanylate cyclase soluble subunit alpha [K12318; EC 4.6.1.2]
* GUCY1B1 (135178123): guanylate cyclase soluble subunit beta [K12319; EC 4.6.1.2]
* 135180257: guanylate cyclase soluble subunit beta [K12319; EC 4.6.1.2]
* PDGFB (135181820): platelet-derived growth factor subunit B [K17386]
* 135177199: cGMP-dependent protein kinase 2 [K19477; EC 2.7.11.12]
* PRKG2 (135178617): cGMP-dependent protein kinase 2 [K19477; EC 2.7.11.12]
* PRKCB (135180685): classical protein kinase C beta type [K19662; EC 2.7.11.13]
